EMBL GEMs Chryseobacterium wanjuense DSM 17724: Alternate Carbon Metabolism
Organism: Chryseobacterium wanjuense DSM 17724
95 reactions and 66 genes.
The model file names no subsystems; reactions are grouped by the subsystem or pathway that their identifiers have in BiGG, VMH, KEGG or MetaCyc, so a group may be only a fragment of its pathway.

- (S)-Propane-1,2-diol [extracellular space] <-> (S)-Propane-1,2-diol [cytosol]. S-Propane-1,2-diol facilitated transport, no gene assigned.
- H+ + Nicotinamide adenine dinucleotide - reduced + 2-Dehydro-D-gluconate -> D-Gluconate + Nicotinamide adenine dinucleotide in the cytosol. 2-dehydro-D-gluconate reductase (NADH), encoded by WP_089790852.1.
- 5-Dehydro-D-gluconate + H+ + Nicotinamide adenine dinucleotide phosphate - reduced <-> D-Gluconate + Nicotinamide adenine dinucleotide phosphate in the cytosol. 5-dehydro-D-gluconate reductase (EC 1.1.1.69), encoded by WP_089791470.1.
- D-Ribulose 5-phosphate <-> D-Arabinose 5-phosphate in the cytosol. Arabinose-5-phosphate isomerase (EC 5.3.1.13), encoded by WP_089790998.1.
- 1,4-alpha-D-glucan -> Maltohexaose in the cytosol. Alpha-amylase, encoded by WP_089789877.1.
- Maltose + Maltohexaose -> D-Glucose + Maltoheptaose in the cytosol. Amylomaltase (maltohexaose) (EC 2.4.1.25), encoded by WP_089793141.1.
- D-Glucose <-> D-Fructose in the cytosol. Xylose isomerase (EC 5.3.1.5), encoded by WP_089791614.1.
- ATP + D-Fructose -> ADP + D-Fructose 6-phosphate + H+ in the cytosol. Hexokinase (D-fructose:ATP) (EC 2.7.1.4), encoded by WP_089791379.1.
- D-Fructose 6-phosphate + H2O -> D-Fructose + Phosphate in the cytosol. D-fructose 6-phosphate phosphatase, encoded by WP_089791584.1.
- D-Mannose 6-phosphate <-> D-Fructose 6-phosphate in the cytosol. Mannose-6-phosphate isomerase (EC 5.3.1.8), encoded by WP_089793569.1 or WP_089795603.1.
- H2O + Maltoheptaose -> D-Glucose + Maltohexaose in the cytosol. Maltodextrin glucosidase (maltoheptaose) (EC 3.2.1.20), encoded by WP_089792842.1.
- H2O + Maltohexaose -> D-Glucose + Maltopentaose in the cytosol. Maltodextrin glucosidase (maltohexaose) (EC 3.2.1.20), encoded by WP_089792842.1.
- Maltose + Maltopentaose -> D-Glucose + Maltohexaose in the cytosol. Amylomaltase (maltopentaose) (EC 2.4.1.25), encoded by WP_089793141.1.
- Maltohexaose -> Maltotetraosyltrehalose in the cytosol. Maltooligosyltrehalose synthase (maltohexaose), no gene assigned.
- H2O + Maltotetraosyltrehalose -> Maltotetraose + Trehalose in the cytosol. Maltooligosyltrehalose trehalohydrolase (maltotetraosyltrehalose), encoded by WP_089794351.1.
- Maltose + Maltotetraose -> D-Glucose + Maltopentaose in the cytosol. Amylomaltase (maltotetraose) (EC 2.4.1.25), encoded by WP_089793141.1.
- H2O + Maltopentaose -> D-Glucose + Maltotetraose in the cytosol. Maltodextrin glucosidase (maltopentaose) (EC 3.2.1.74), encoded by WP_089792842.1.
- H2O + Maltotetraose -> D-Glucose + Maltotriose in the cytosol. Maltodextrin glucosidase (maltotetraose), encoded by WP_089792842.1.
- Maltose + Maltotriose -> D-Glucose + Maltotetraose in the cytosol. Amylomaltase (maltotriose) (EC 2.4.1.25), encoded by WP_089793141.1.
- H2O + Maltotriose -> D-Glucose + Maltose in the cytosol. Maltodextrin glucosidase (maltotriose) (EC 3.2.1.20), encoded by WP_089792842.1.
- H2O + Trehalose -> 2 D-Glucose in the cytosol. Alpha,alpha-trehalase (EC 3.2.1.28), encoded by WP_089790148.1.
- N-acetylmuramate 6-phosphate + H2O -> N-Acetyl-D-glucosamine 6-phosphate + D-Lactate in the cytosol. N-acetylmuramate 6-phosphate hydrolase (EC 4.2.1.126), no gene assigned.
- D-Glyceraldehyde + H+ + Nicotinamide adenine dinucleotide - reduced <-> Glycerol + Nicotinamide adenine dinucleotide in the cytosol. Alcohol dehydrogenase (glycerol) (EC 1.1.1.72), no gene assigned.
- ATP + Glycerol -> ADP + Glycerol 3-phosphate + H+ in the cytosol. Glycerol kinase (EC 2.7.1.30), encoded by WP_089793307.1.
- Glycerol 3-phosphate + Nicotinamide adenine dinucleotide phosphate <-> Dihydroxyacetone phosphate + H+ + Nicotinamide adenine dinucleotide phosphate - reduced in the cytosol. Glycerol-3-phosphate dehydrogenase (NADP) (EC 1.1.1.94), encoded by WP_089795908.1.
- L-Rhamnulose 1-phosphate <-> Dihydroxyacetone phosphate + L-Lactaldehyde in the cytosol. Rhamnulose-1-phosphate aldolase (EC 4.1.2.19), no gene assigned.
- D-Tagatose 1,6-biphosphate <-> Dihydroxyacetone phosphate + Glyceraldehyde 3-phosphate in the cytosol. Tagatose-bisphosphate aldolase (EC 4.1.2.40), no gene assigned.
- H2O + L-Lactaldehyde + Nicotinamide adenine dinucleotide -> 2 H+ + L-Lactate + Nicotinamide adenine dinucleotide - reduced in the cytosol. Lactaldehyde dehydrogenase (EC 1.2.1.22), no gene assigned.
- Glycerol 3-phosphate + H2O -> Glycerol + Phosphate in the cytosol. Glycerol-3-phosphatase (EC 3.1.3.21), encoded by WP_089791584.1.
- Allantoate + 2 H+ + 2 H2O -> CO2 + 2 Ammonium + (-)-Ureidoglycolate in the cytosol. Allantoate amidohydrolase (EC 3.5.3.9), no gene assigned.
- D-Altronate -> 2-Dehydro-3-deoxy-D-gluconate + H2O in the cytosol. Altronate hydrolase (EC 4.2.1.7), encoded by WP_089791464.1 or WP_089791994.1.
- 2-Dehydro-3-deoxy-D-gluconate + ATP -> 2-Dehydro-3-deoxy-D-gluconate 6-phosphate + ADP + H+ in the cytosol. 2-dehydro-3-deoxygluconokinase (EC 2.7.1.45), encoded by WP_089791468.1.
- D Arabinose <-> D-Ribulose in the cytosol. L-fucose isomerase (EC 5.3.1.3), encoded by WP_089793862.1.
- L-Arabinose <-> L-Ribulose in the cytosol. L-arabinose isomerase (EC 5.3.1.4), encoded by WP_089791600.1.
- ATP + L-Ribulose -> ADP + H+ + L-Ribulose 5-phosphate in the cytosol. L-ribulokinase (L-ribulose) (EC 2.7.1.16), encoded by WP_089791602.1.
- L-Ribulose 5-phosphate <-> D-Xylulose 5-phosphate in the cytosol. L-ribulose-phosphate 4-epimerase (EC 5.1.3.4), encoded by WP_089791601.1.
- L-Arginine + H2O -> L-Citrulline + Ammonium in the cytosol. Arginine deiminase (EC 3.5.3.6), no gene assigned.
- ATP + Deoxyribose -> 2-Deoxy-D-ribose 5-phosphate + ADP + H+ in the cytosol. Deoxyribokinase (EC 2.7.1.15), encoded by WP_089790293.1.
- 2-Deoxy-D-ribose 5-phosphate -> Acetaldehyde + Glyceraldehyde 3-phosphate in the cytosol. Deoxyribose-phosphate aldolase (EC 4.1.2.4), encoded by WP_089790074.1.
- Acetaldehyde + H2O + Nicotinamide adenine dinucleotide -> Acetate + 2 H+ + Nicotinamide adenine dinucleotide - reduced in the cytosol. Aldehyde dehydrogenase (acetaldehyde, NAD) (EC 1.2.1.5), encoded by WP_089790857.1 or WP_089791292.1.
- D-tartrate -> H2O + Oxaloacetate in the cytosol. D(-)-tartrate dehydratase (EC 4.2.1.81), encoded by WP_089794340.1.
- H2O + Oxaloacetate + Propanoyl-CoA -> 2-Methylcitrate + Coenzyme A + H+ in the cytosol. 2-methylcitrate synthase (EC 2.3.3.5), no gene assigned.
- 2-Methylcitrate -> Cis-2-Methylaconitate + H2O in the cytosol. 2-methylcitrate dehydratase (EC 4.2.1.79), no gene assigned.
- Cis-2-Methylaconitate + H2O <-> Methylisocitrate in the cytosol. 2-methylisocitrate dehydratase (EC 4.2.1.99), encoded by WP_089794484.1.
- Methylisocitrate <-> Pyruvate + Succinate in the cytosol. Methylisocitrate lyase (EC 4.1.3.30), no gene assigned.
- Propanoyl-CoA + Succinate -> Propionate (n-C3:0) + Succinyl-CoA in the cytosol. Propanoyl-CoA: succinate CoA-transferase (EC 2.8.3.1), no gene assigned.
- ATP + Coenzyme A + Propionate (n-C3:0) -> ADP + Phosphate + Propanoyl-CoA in the cytosol. Acetate-CoA ligase (ADP-forming) (EC 6.2.1.13), encoded by WP_089792040.1.
- Succinyl-CoA -> (S)-Methylmalonyl-CoA in the cytosol. Methylmalonyl-CoA mutase, encoded by WP_089794364.1.
- (R)-Methylmalonyl-CoA <-> (S)-Methylmalonyl-CoA in the cytosol. Methylmalonyl-CoA epimerase (EC 5.1.99.1), encoded by WP_089796266.1.
- Succinyl-CoA -> (R)-Methylmalonyl-CoA in the cytosol. Methylmalonyl-CoA mutase (EC 5.4.99.2), encoded by WP_089792236.1 or WP_089794364.1.
- D-Glucosamine 6-phosphate + H2O -> D-Fructose 6-phosphate + Ammonium in the cytosol. Glucosamine-6-phosphate deaminase (EC 3.5.99.6), encoded by WP_089795260.1.
- Alpha-D-Galactose 1-phosphate + H2O -> D-Galactose + Phosphate in the periplasm. D-galactose 1-phosphatase (EC 3.1.3.94), encoded by WP_089791040.1.
- H2O + Melibiose -> D-Galactose + D-Glucose in the cytosol. A-galactosidase (melibiose) (EC 3.2.1.22), encoded by WP_089792842.1.
- ATP + D-Galactose <-> ADP + Alpha-D-Galactose 1-phosphate + H+ in the cytosol. Galactokinase (EC 2.7.1.6), encoded by WP_089791586.1.
- Alpha-D-Galactose 1-phosphate + UDPglucose <-> D-Glucose 1-phosphate + UDPgalactose in the cytosol. UDPglucose--hexose-1-phosphate uridylyltransferase (EC 2.7.7.12), encoded by WP_089791585.1.
- D-Glucose 1-phosphate <-> D-Glucose 6-phosphate in the cytosol. Phosphoglucomutase (EC 5.4.2.5), encoded by WP_089790365.1 or WP_089791388.1.
- UDPglucose <-> UDPgalactose in the cytosol. UDPglucose 4-epimerase (EC 5.1.3.2), encoded by WP_089790307.1 or WP_089790324.1 or WP_089790530.1 or WP_089792086.1 or WP_089792261.1 or WP_089795278.1.
- Galactitol 1-phosphate + Nicotinamide adenine dinucleotide <-> H+ + Nicotinamide adenine dinucleotide - reduced + D-Tagatose 6-phosphate in the cytosol. Galactitol-1-phosphate dehydrogenase (EC 1.1.1.251, 1.1.1.), no gene assigned.
- ATP + D-Tagatose 6-phosphate -> ADP + H+ + D-Tagatose 1,6-biphosphate in the cytosol. Phosphofructokinase (EC 2.7.1.56), encoded by WP_089790035.1 or WP_089791579.1.
- D-Glucuronate <-> D-Fructuronate in the cytosol. Glucuronate isomerase (D-glucuronate) (EC 5.3.1.12), encoded by WP_089791469.1.
- D-Mannonate + Nicotinamide adenine dinucleotide <-> D-Fructuronate + H+ + Nicotinamide adenine dinucleotide - reduced in the cytosol. Mannonate oxidoreductase (EC 1.1.1.57), no gene assigned.
- D-Galacturonate <-> D-Tagaturonate in the cytosol. Glucuronate isomerase (D-galacturonate) (EC 5.3.1.12), encoded by WP_089791469.1.
- D-Altronate + Nicotinamide adenine dinucleotide <-> H+ + Nicotinamide adenine dinucleotide - reduced + D-Tagaturonate in the cytosol. Tagaturonate reductase (EC 1.1.1.58), encoded by WP_089791465.1.
- Hydroxypyruvate <-> 2-Hydroxy-3-oxopropanoate in the cytosol. Hydroxypyruvate isomerase (EC 5.3.1.22), encoded by WP_089791376.1.
- 2-Hydroxy-3-oxopropanoate + H+ + Nicotinamide adenine dinucleotide - reduced <-> (R)-Glycerate + Nicotinamide adenine dinucleotide in the cytosol. Tartronate semialdehyde reductase (EC 1.1.1.60), encoded by WP_089791221.1.
- H+ + Hydroxypyruvate + Nicotinamide adenine dinucleotide - reduced -> (R)-Glycerate + Nicotinamide adenine dinucleotide in the cytosol. Hydroxypyruvate reductase (NADH) (EC 1.1.1.81), encoded by WP_089790852.1 or WP_089791421.1.
- H+ + Hydroxypyruvate + Nicotinamide adenine dinucleotide phosphate - reduced -> (R)-Glycerate + Nicotinamide adenine dinucleotide phosphate in the cytosol. Hydroxypyruvate reductase (NADPH) (EC 1.1.1.81), encoded by WP_089790852.1.
- 5-Dehydro-D-gluconate + H+ + Nicotinamide adenine dinucleotide - reduced <-> L-Idonate + Nicotinamide adenine dinucleotide in the cytosol. L-idonate 5-dehydrogenase (EC 1.1.1.366), no gene assigned.
- Myo-Inositol + Nicotinamide adenine dinucleotide phosphate <-> H+ + Nicotinamide adenine dinucleotide phosphate - reduced + 2-Inosose in the cytosol. Ketoinositol reductase, encoded by WP_089790705.1 or WP_089791583.1.
- H2O + Lactose -> D-Galactose + D-Glucose in the cytosol. B-galactosidase (EC 3.2.1.23), encoded by WP_089790830.1 or WP_089791507.1.
- H2O + Lactose -> D-Galactose + D-Glucose in the periplasm. B-galactosidase (EC 3.2.1.23), encoded by WP_089790830.1.
- L-Lyxose -> L-Xylulose in the cytosol. Lyxose isomerase (EC 5.3.1.-), no gene assigned.
- ATP + L-Xylulose -> ADP + H+ + L-Xylulose 5-phosphate in the cytosol. L-xylulokinase (EC 2.7.1.53), encoded by WP_089791602.1.
- L-Xylulose 5-phosphate -> L-Ribulose 5-phosphate in the cytosol. L-xylulose 5-phosphate 3-epimerase (EC 5.1.3.22), encoded by WP_089791601.1.
- D-Malate + Nicotinamide adenine dinucleotide -> CO2 + Nicotinamide adenine dinucleotide - reduced + Pyruvate in the cytosol. Malate decarboxylating oxidoreductase (decarboxylating) (EC 1.1.1.83), no gene assigned.
- D-Mannonate -> 2-Dehydro-3-deoxy-D-gluconate + H2O in the cytosol. D-mannonate hydrolyase (EC 4.2.1.8), encoded by WP_089791611.1.
- ATP + Coenzyme A + Phenylacetic acid -> AMP + Phenylacetyl-CoA + Diphosphate in the cytosol. Phenylacetate-CoA ligase (EC 6.2.1.30), encoded by WP_089794653.1.
- H+ + Nicotinamide adenine dinucleotide phosphate - reduced + O2 + Phenylacetyl-CoA -> H2O + Nicotinamide adenine dinucleotide phosphate + Ring 1,2-epoxyphenylacetyl-CoA in the cytosol. Ring 1,2-phenylacetyl-CoA epoxidase (NADPH), no gene assigned.
- Ring 1,2-epoxyphenylacetyl-CoA <-> 2-oxepin-2(3H)-ylideneacetyl-CoA in the cytosol. Ring 1,2-epoxyphenylacetyl-CoA isomerase (oxepin-CoA forming), encoded by WP_089793028.1.
- 2-oxepin-2(3H)-ylideneacetyl-CoA + 2 H2O + Nicotinamide adenine dinucleotide phosphate -> 3-oxo-5,6-dehydrosuberyl-CoA + 2 H+ + Nicotinamide adenine dinucleotide phosphate - reduced in the cytosol. Oxepin-CoA hydrolase/ 3-oxo-5,6-dehydrosuberyl-CoA semialdehyde dehydrogenase (NADP+), encoded by WP_089793006.1.
- 3-oxo-5,6-dehydrosuberyl-CoA + Coenzyme A -> 2,3-dehydroadipyl-CoA + Acetyl-CoA in the cytosol. 3-oxo-5,6-dehydrosuberyl-CoA thiolase (EC 2.3.1.223), encoded by WP_089793018.1 and WP_089793028.1.
- 2,3-dehydroadipyl-CoA + H2O <-> (3S)-3-Hydroxyadipyl-CoA in the cytosol. 2,3-dehydroadipyl-CoA hydratase (EC 4.2.1.17), no gene assigned.
- (3S)-3-Hydroxyadipyl-CoA + Nicotinamide adenine dinucleotide <-> H+ + Nicotinamide adenine dinucleotide - reduced + 3-Oxoadipyl-CoA in the cytosol. 3-hydroxyadipyl-CoA dehydrogenase (NAD+) (EC 1.1.1.35), no gene assigned.
- D-Mannose 1-phosphate <-> D-Mannose 6-phosphate in the cytosol. Phosphomannomutase (EC 5.4.2.8), encoded by WP_089791126.1 or WP_089793569.1 or WP_089794101.1.
- H2O + D-Mannose 6-phosphate -> D-Mannose + Phosphate in the cytosol. Mannose 6-phosphate phosphatase, encoded by WP_089791584.1.
- ATP + D-Mannose -> ADP + H+ + D-Mannose 6-phosphate in the cytosol. Hexokinase (D-mannose:ATP) (EC 2.7.1.7), no gene assigned.
- L-Rhamnose <-> L-Rhamnulose in the cytosol. L-rhamnose isomerase (EC 5.3.1.14), encoded by WP_089791499.1.
- ATP + L-Rhamnulose -> ADP + H+ + L-Rhamnulose 1-phosphate in the cytosol. Rhamnulokinase (EC 2.7.1.5), encoded by WP_089791498.1.
- H2O + Alpha,alpha'-Trehalose 6-phosphate -> D-Glucose 6-phosphate + D-Glucose in the cytosol. Trehalose-6-phosphate hydrolase (EC 3.2.1.93), encoded by WP_089790446.1.
- H2O + Trehalose -> 2 D-Glucose in the periplasm. Alpha,alpha-trehalase (periplasm) (EC 3.2.1.28), encoded by WP_089790148.1.
- (S)-3-Methyl-2-oxopentanoate + Coenzyme A + Ferredoxin (oxidized form 4:2) <-> CO2 + H+ + 2-Methylbutanoyl-CoA + Ferredoxin (reduced form 4:2) in the cytosol. 3-methyl-2-oxopentanoate dehydrogenase (ferredoxin), no gene assigned.
- D-Xylose <-> D-Xylulose in the cytosol. Xylose isomerase (EC 5.3.1.5), encoded by WP_089791614.1.
- ATP + D-Xylulose -> ADP + H+ + D-Xylulose 5-phosphate in the cytosol. Xylulokinase (EC 2.7.1.17), encoded by WP_089791602.1 or WP_089791615.1.
- H2O + Alpha-D-Ribose 5-phosphate -> Phosphate + D-Ribose in the cytosol. Ribose 5-phosphate phosphatase, encoded by WP_089791584.1.
- ATP + D-Ribose -> ADP + H+ + Alpha-D-Ribose 5-phosphate in the cytosol. Ribokinase (EC 2.7.1.15), encoded by WP_089790293.1.